# Amino acid metabolism > degradation > branched-chain amino acid > acyl-CoA dehydrogenase oxidation > electron transfer flavoprotein-ubiquinone oxidoreductase (ETF-QO)

Organism: Solanum lycopersicum
Source: MapMan bin assignment (PLAZA 5.0)

Genes assigned to this bin (1):
- LOC101249710 (electron transfer flavoprotein-ubiquinone oxidoreductase, mitochondrial)

Identifier: 4.2.7.8.2
Parent bin: Amino acid metabolism > degradation > branched-chain amino acid > acyl-CoA dehydrogenase oxidation
